MapMan bin: Carbohydrate metabolism > plastidial glycolysis > phosphoglycerate mutase
Species: Carica papaya
Database: MapMan bin assignment (PLAZA 5.0)
Identifier: 3.12.6
Parent bin: Carbohydrate metabolism > plastidial glycolysis

Genes assigned to this bin (1):
- Cpa.g.sc66.85
